S-adenosylmethioninamine biosynthesis in Capronia coronata CBS 617.96

Class: Amine and polyamine biosynthesis. Proteins placed by automatic annotation (unreviewed entries).

Other members. Genes: A1O1_01803 (W9YVX7)
